Gut microbiome atlas model msp_1422: Glycerophospholipid metabolism
Organism: unclassified Ruminococcaceae (metagenomic species pangenome msp_1422)
3 reactions.
The model file names no subsystems; reactions are grouped by the subsystem or pathway that their identifiers have in BiGG, VMH, KEGG or MetaCyc, so a group may be only a fragment of its pathway.

- Glycerol-3-phosphate + CDP-diacylglycerol -> CMP + Phosphatidylglycerophosphate in the cytosol. CDPdiacylglycerol:sn-glycerol-3-phosphate 3-phosphatidyltransferase (EC 2.7.8.5), no gene assigned.
- CDP-diacylglycerol + Phosphatidylglycerol -> CMP + Cardiolipin in the cytosol. rxn06081 (EC 2.7.8.-), no gene assigned.
- NADPH + H+ + Acylglycerone phosphate -> NADP + 1-Acyl-sn-glycerol 3-phosphate in the cytosol. rxn06233 (EC 1.1.1.101), no gene assigned.